Organism: Chenopodium quinoa
Source: MapMan bin assignment (PLAZA 5.0)

Genes assigned to this bin (5):
- AUR62022273
- LOC110684543 (protein EARLY FLOWERING 3-like)
- LOC110705504 (protein EARLY FLOWERING 3-like)
- LOC110729800 (protein HEADING DATE 3B-like)
- LOC110740222 (protein EARLY FLOWERING 3-like)

MapMan bin: RNA biosynthesis > transcriptional regulation > transcription factor (ELF3)
Identifier: 15.5.27
Parent bin: RNA biosynthesis > transcriptional regulation
